Pathway: Fructose and mannose metabolism - Brevibacillus aydinogluensis
KEGG pathway bayd00051
Organism: Brevibacillus aydinogluensis (Prokaryotes > Bacteria > Bacilli > Brevibacillus)
Derived from the reference map by orthology, which does not show that the pathway is active here.
Only part of this genome's gene assignments is listed here.
Class: Metabolism > Carbohydrate metabolism

## GDP-Man biosynthesis, Fru-6P => GDP-Man (module M01000, complete in this genome)
1. D-Fructose 6-phosphate <=> D-Mannose 6-phosphate. D-Mannose 6-phosphate <=> D-Fructose 6-phosphate (R00772, EC 5.3.1.8). Catalysed by mannose-6-phosphate isomerase: manA (BSPP4475_16120); mannose-1-phosphate guanylyltransferase / mannose-6-phosphate isomerase: BSPP4475_14305.
2. D-Mannose 6-phosphate <=> D-Mannose 1-phosphate (R01818, EC 5.4.2.8). Catalysed by phosphomannomutase / phosphoglucomutase: BSPP4475_16125; mannose-1-phosphate guanylyltransferase / phosphomannomutase: BSPP4475_06820.
3. D-Mannose 1-phosphate => GDP-mannose. GTP + D-Mannose 1-phosphate <=> Diphosphate + GDP-mannose (R00885, EC 2.7.7.13). Catalysed by mannose-1-phosphate guanylyltransferase / mannose-6-phosphate isomerase: BSPP4475_14305; mannose-1-phosphate guanylyltransferase / phosphomannomutase: BSPP4475_06820.

## Further reactions
- GDP-mannose => GDP-4-dehydro-6-deoxy-D-mannose. GDP-mannose <=> GDP-4-dehydro-6-deoxy-D-mannose + H2O (R00888, EC 4.2.1.47). Catalysed by GDPmannose 4,6-dehydratase: gmd (BSPP4475_14245).
- D-Fructose => D-Fructose 6-phosphate. ATP + D-Fructose <=> ADP + D-Fructose 6-phosphate (R00760, EC 2.7.1.4). Catalysed by fructokinase: BSPP4475_08280.
- D-Fructose 6-phosphate => D-Fructose 1,6-bisphosphate. ATP + D-Fructose 6-phosphate <=> ADP + D-Fructose 1,6-bisphosphate (R00756, EC 2.7.1.11). Catalysed by 6-phosphofructokinase 1: pfkA (BSPP4475_15160).
- D-Fructose 1,6-bisphosphate => D-Fructose 6-phosphate. D-Fructose 1,6-bisphosphate + H2O <=> D-Fructose 6-phosphate + Orthophosphate (R00762, EC 3.1.3.11). Catalysed by fructose-1,6-bisphosphatase II: glpX (BSPP4475_01000), glpX (BSPP4475_03765).
- D-Fructose 1,6-bisphosphate <=> D-Glyceraldehyde 3-phosphate. D-Fructose 1,6-bisphosphate <=> Glycerone phosphate + D-Glyceraldehyde 3-phosphate (R01068, EC 4.1.2.13). Catalysed by fructose-bisphosphate aldolase, class II: fba (BSPP4475_00985).
- D-Glyceraldehyde 3-phosphate <=> Glycerone phosphate (R01015, EC 5.3.1.1). Catalysed by triosephosphate isomerase (TIM): tpiA (BSPP4475_02585).
- D-Fructose 1-phosphate <=> Glycerone phosphate + D-Glyceraldehyde (R02568, EC 4.1.2.13). Catalysed by fructose-bisphosphate aldolase, class II: fba.
- D-Fructose 1-phosphate => D-Fructose 1,6-bisphosphate. ATP + D-Fructose 1-phosphate <=> ADP + D-Fructose 1,6-bisphosphate (R13203, EC 2.7.1.56). Catalysed by 1-phosphofructokinase: pfkB (BSPP4475_18840).
- D-Fructose => D-Fructose 1-phosphate. Protein N(pi)-phospho-L-histidine + D-Fructose <=> Protein histidine + D-Fructose 1-phosphate (R03232, EC 2.7.1.202). Catalysed by fructose PTS system EIIBC or EIIC component: BSPP4475_18835.
- D-Allose 6-phosphate <=> D-Allulose 6-phosphate (R09030, EC 5.3.1.6). Catalysed by ribose 5-phosphate isomerase B: rpiB (BSPP4475_01065).
- D-Mannitol 1-phosphate <=> D-Fructose 6-phosphate. D-Mannitol 1-phosphate + NAD+ <=> D-Fructose 6-phosphate + NADH + H+ (R00758, EC 1.1.1.17). Catalysed by mannitol-1-phosphate 5-dehydrogenase: BSPP4475_00540.
- Mannitol => D-Mannitol 1-phosphate. Protein N(pi)-phospho-L-histidine + Mannitol <=> Protein histidine + D-Mannitol 1-phosphate (R02704, EC 2.7.1.197). Catalysed by mannitol PTS system EIIA component: BSPP4475_00535; mannitol PTS system EIICBA or EIICB component: BSPP4475_00525.

## Modules complete in this genome
- GDP-Man biosynthesis, Fru-6P => GDP-Man (M01000)
